Lipid IV(A) biosynthesis in Orrella dioscoreae

Class: Glycolipid biosynthesis. Proteins placed by automatic annotation (unreviewed entries).

Sub-pathway: lipid IV(A) from (3R)-3-hydroxytetradecanoyl-[acyl-carrier-protein] and UDP-N-acetyl-alpha-D-glucosamine
Step 1 of 6: acyl-[acyl-carrier-protein]--UDP-N-acetylglucosamine O-acyltransferase (EC 2.3.1.129). Genes: lpxA (ODI_R2199, A0A1C3JX80)
  a (3R)-hydroxyacyl-[ACP] + UDP-N-acetyl-alpha-D-glucosamine = a UDP-3-O-[(3R)-3-hydroxyacyl]-N-acetyl-alpha-D-glucosamine + holo-[ACP] [RHEA:67812]
Step 2 of 6: UDP-3-O-acyl-N-acetylglucosamine deacetylase (EC 3.5.1.108). Genes: lpxC (ODI_R0950, A0A1C3JWZ6)
  a UDP-3-O-[(3R)-3-hydroxyacyl]-N-acetyl-alpha-D-glucosamine + H2O = a UDP-3-O-[(3R)-3-hydroxyacyl]-alpha-D-glucosamine + acetate [RHEA:67816]
Step 4 of 6: UDP-2,3-diacylglucosamine diphosphatase (EC 3.6.1.54). Genes: lpxH (ODI_R3059, A0A1C3K3G8)
  UDP-2-N,3-O-bis[(3R)-3-hydroxytetradecanoyl]-alpha-D-glucosamine + H2O = 2-N,3-O-bis[(3R)-3-hydroxytetradecanoyl]-alpha-D-glucosaminyl 1-phosphate + UMP + 2 H(+) [RHEA:25213]
